N(7)-methylguanine-tRNA biosynthesis in Paramagnetospirillum caucaseum

Class: tRNA modification. Proteins placed by automatic annotation (unreviewed entries).

Member: tRNA (guanine(46)-N(7))-methyltransferase (EC 2.1.1.33). Genes: trmB (H261_14375, M2ZPK9)
  guanosine(46) in tRNA + S-adenosyl-L-methionine = N(7)-methylguanosine(46) in tRNA + S-adenosyl-L-homocysteine [RHEA:42708]
